Organism: Vaccinium macrocarpon
Source: MapMan bin assignment (PLAZA 5.0)

Genes assigned to this bin (1):
- vmacro15329

MapMan bin: Multi-process regulation > circadian clock system > circadian clock regulator (TIC)
Identifier: 27.1.7
Parent bin: Multi-process regulation > circadian clock system
